MapMan bin: Cell division > cell cycle organisation > cell cycle control > MuvB/DREAM regulatory complexes > component ALY
Species: Arabidopsis thaliana
Database: MapMan bin assignment (MapMan store resource 532)
Identifier: 13.2.1.9.1
Parent bin: Cell division > cell cycle organisation > cell cycle control > MuvB/DREAM regulatory complexes

Genes assigned to this bin (3):
- ALY3 (DNA binding protein)
- ALY1 (protein ALWAYS EARLY 1)
- ALY2 (ALWAYS EARLY 2)
